Carbon fixation pathways in prokaryotes - Lonsdalea populi
KEGG pathway lpop00720
Organism: Lonsdalea populi (Prokaryotes > Bacteria > Enterobacteria > Lonsdalea)
Projected from a reference pathway through KEGG orthologs, so not all of it need apply to this organism.
Class: Metabolism > Energy metabolism

[Phosphate acetyltransferase-acetate kinase pathway, acetyl-CoA => acetate (module M00579, complete in this genome)]
(1) Acetyl-CoA <=> Acetyl phosphate. Acetyl-CoA + Orthophosphate <=> CoA + Acetyl phosphate (R00230, EC 2.3.1.8). Catalysed by phosphate acetyltransferase: pta (I6N93_11035).
(2) Acetyl phosphate <=> Acetate. ATP + Acetate <=> ADP + Acetyl phosphate (R00315, EC 2.7.2.1). Catalysed by acetate kinase: ackA (I6N93_11030).

[Reductive citrate cycle (Arnon-Buchanan cycle) (module M00173, partly present)]
(1) Acetyl-CoA => Pyruvate. 2 Reduced ferredoxin + Acetyl-CoA + CO2 + 2 H+ <=> 2 Oxidized ferredoxin + Pyruvate + CoA (R01196, EC 1.2.7.1). Catalysed by pyruvate-ferredoxin/flavodoxin oxidoreductase: nifJ (I6N93_13445). Alternatively: Pyruvate + CoA + Oxidized flavodoxin <=> Acetyl-CoA + CO2 + Reduced flavodoxin (R10866, EC 1.2.8.1). Catalysed by pyruvate-ferredoxin/flavodoxin oxidoreductase: nifJ.
(2) Pyruvate => Phosphoenolpyruvate. ATP + Pyruvate + H2O <=> AMP + Phosphoenolpyruvate + Orthophosphate (R00199, EC 2.7.9.2). Catalysed by pyruvate, water dikinase: ppsA (I6N93_06910).
(3) Phosphoenolpyruvate => Oxaloacetate. Orthophosphate + Oxaloacetate <=> H2O + Phosphoenolpyruvate + CO2 (R00345, EC 4.1.1.31). Catalysed by phosphoenolpyruvate carboxylase: ppc (I6N93_00665).
(4) Oxaloacetate => (S)-Malate. (S)-Malate + NAD+ <=> Oxaloacetate + NADH + H+ (R00342, EC 1.1.1.37). Catalysed by malate dehydrogenase: mdh (I6N93_14105).
(5) (S)-Malate <=> Fumarate. (S)-Malate <=> Fumarate + H2O (R01082, EC 4.2.1.2). Catalysed by fumarate hydratase, class I: I6N93_12650; fumarate hydratase, class II: fumC (I6N93_07720).
(6) Fumarate <=> Succinate. Quinone + Succinate <=> Hydroquinone + Fumarate (R02164, EC 1.3.5.1). Catalysed by succinate dehydrogenase flavoprotein subunit: sdhA (I6N93_05530); succinate dehydrogenase iron-sulfur subunit: I6N93_05535; succinate dehydrogenase cytochrome b subunit: sdhC (I6N93_05520); succinate dehydrogenase membrane anchor subunit: sdhD (I6N93_05525); succinate dehydrogenase flavoprotein subunit: frdA (I6N93_01750); succinate dehydrogenase iron-sulfur subunit: I6N93_01745; succinate dehydrogenase subunit C: frdC (I6N93_01740); succinate dehydrogenase subunit D: frdD (I6N93_01735). Alternatively: Succinate + NAD+ <=> Fumarate + NADH + H+ (R00402, EC 1.3.1.6). Catalysed by fumarate reductase (NADH): I6N93_11445.
(7) Succinate => Succinyl-CoA. ATP + Succinate + CoA <=> ADP + Orthophosphate + Succinyl-CoA (R00405, EC 6.2.1.5). Catalysed by succinyl-CoA synthetase alpha subunit: sucD (I6N93_05555); succinyl-CoA synthetase beta subunit: sucC (I6N93_05550).
(8) Succinyl-CoA => 2-Oxoglutarate. Reaction R01197. No gene is listed for this step.
(9) 2-Oxoglutarate => Isocitrate. Isocitrate + NADP+ <=> 2-Oxoglutarate + CO2 + NADPH + H+ (R00267, EC 1.1.1.42). Catalysed by isocitrate dehydrogenase: icd (I6N93_08550).
(10) Isocitrate => cis-Aconitate. Isocitrate <=> cis-Aconitate + H2O (R01900, EC 4.2.1.3). Catalysed by aconitate hydratase 2 / 2-methylisocitrate dehydratase: acnB (I6N93_02575).
(11) cis-Aconitate => Citrate. Citrate <=> cis-Aconitate + H2O (R01325, EC 4.2.1.3). Catalysed by aconitate hydratase 2 / 2-methylisocitrate dehydratase: acnB.
(12) Citrate => (3S)-Citryl-CoA. Reaction R01322. No gene is listed for this step.
(13) (3S)-Citryl-CoA => Oxaloacetate + Acetyl-CoA. Reaction R00354. No gene is listed for this step.

[Further reactions]
  Acetyl-CoA => Malonyl-CoA. ATP + Acetyl-CoA + HCO3- <=> ADP + Orthophosphate + Malonyl-CoA (R00742, EC 6.4.1.2). Catalysed by acetyl-CoA carboxylase, biotin carboxylase subunit: I6N93_09970, accC (I6N93_15810); acetyl-CoA carboxylase carboxyl transferase subunit alpha: accA (I6N93_04470); acetyl-CoA carboxylase carboxyl transferase subunit beta: accD (I6N93_11100); acetyl-CoA carboxylase biotin carboxyl carrier protein: I6N93_09975, accB (I6N93_15805).
  CO2 => Formate. CO2 + Hydrogen <=> Formate (R12754, EC 1.17.98.5). Catalysed by formate dehydrogenase (hydrogenase) / hydrogen-dependent carbon dioxide reductase: fdhF (I6N93_10265).
  10-Formyltetrahydrofolate => 5,10-Methenyltetrahydrofolate. 5,10-Methenyltetrahydrofolate + H2O <=> 10-Formyltetrahydrofolate + H+ (R01655, EC 3.5.4.9). Catalysed by methylenetetrahydrofolate dehydrogenase (NADP+) / methenyltetrahydrofolate cyclohydrolase: folD (I6N93_11515).
  5,10-Methenyltetrahydrofolate => 5,10-Methylenetetrahydrofolate. 5,10-Methylenetetrahydrofolate + NADP+ <=> 5,10-Methenyltetrahydrofolate + NADPH (R01220, EC 1.5.1.5). Catalysed by methylenetetrahydrofolate dehydrogenase (NADP+) / methenyltetrahydrofolate cyclohydrolase: folD.
  5,10-Methylenetetrahydrofolate => 5-Methyltetrahydrofolate. 5-Methyltetrahydrofolate + NAD+ <=> 5,10-Methylenetetrahydrofolate + NADH + H+ (R07168, EC 1.5.1.54). Catalysed by methylenetetrahydrofolate reductase (NADH): metF (I6N93_16125).

[Modules complete in this genome]
  Phosphate acetyltransferase-acetate kinase pathway, acetyl-CoA => acetate (M00579)
